Lipid metabolism > lipid degradation > phospholipase activities
Dioscorea dumetorum, MapMan bin assignment (PLAZA 5.0)

Identifier: 5.7.2
Parent bin: Lipid metabolism > lipid degradation
Child terms with annotated genes: Lipid metabolism > lipid degradation > phospholipase activities > phospholipase A1 activities (28); Lipid metabolism > lipid degradation > phospholipase activities > phospholipase A2 activities (19); Lipid metabolism > lipid degradation > phospholipase activities > phospholipase C activities (5); Lipid metabolism > lipid degradation > phospholipase activities > phospholipase D activities (12)

Lipid metabolism > lipid degradation > phospholipase activities > phospholipase A1 activities (28):
DDU643G0046, DDU613G0157, DDU126G0004, DDU009G0023, DDU421G0110, DDU256G0416, DDU445G0112, DDU291G0017, DDU256G0226, DDU009G0054, DDU323G0018, DDU556G0242, DDU491G0003, DDU681G0288, DDU314G0455, DDU421G0017, DDU524G0187, DDU126G0011, DDU514G0002, DDU272G0092, DDU436G0031, DDU272G0152, DDU750G0002, DDU009G0067, DDU851G0005,
DDU693G0127, DDU469G0185, DDU256G0564

Lipid metabolism > lipid degradation > phospholipase activities > phospholipase A2 activities (19):
DDU002G0128 DDU046G0006 DDU046G0009 DDU256G0621 DDU479G0307 DDU486G0041 DDU486G0145 DDU486G0163 DDU490G0010 DDU539G0050 DDU539G0069 DDU550G0743 DDU565G0021 DDU693G0540 DDU826G0003 DDU835G0005 DDU835G0049 DDU914G0004 DDU915G0010

Lipid metabolism > lipid degradation > phospholipase activities > phospholipase C activities (5):
- DDU918G0005
- DDU171G0038
- DDU359G0029
- DDU256G0122
- DDU613G0224

Lipid metabolism > lipid degradation > phospholipase activities > phospholipase D activities (12):
- DDU124G0025
- DDU240G0016
- DDU241G0012
- DDU272G0215
- DDU521G0118
- DDU521G0183
- DDU526G0103
- DDU556G1128
- DDU565G0324
- DDU634G0010
- DDU775G0144
- DDU855G0032
